N-acetylmuramate degradation in Rhodopirellula bahusiensis

Class: Amino-sugar metabolism. Proteins placed by automatic annotation (unreviewed entries).

Member: N-acetylmuramic acid 6-phosphate etherase (EC 4.2.1.126). Genes: murQ (CEE69_22480, A0A2G1W1X5)
  N-acetyl-D-muramate 6-phosphate + H2O = N-acetyl-D-glucosamine 6-phosphate + (R)-lactate [RHEA:26410]
